Protein glycosylation in Eurystomus gularis

Class: Protein modification. Proteins placed by automatic annotation (unreviewed entries).

Member: alpha-1,3-mannosyl-glycoprotein 2-beta-N-acetylglucosaminyltransferase (EC 2.4.1.101). Genes: Mgat1 (EURGUL_R14475, A0A7L4D314)
  N(4)-(alpha-D-Man-(1->3)-[alpha-D-Man-(1->3)-[alpha-D-Man-(1->6)]-alpha-D-Man-(1->6)]-beta-D-Man-(1->4)-beta-D-GlcNAc-(1->4)-beta-D-GlcNAc)-L-asparaginyl-[protein] (N-glucan mannose isomer 5A1,2) + UDP-N-acetyl-alpha-D-glucosamine = N(4)-{beta-D-GlcNAc-(1->2)-alpha-D-Man-(1->3)-[alpha-D-Man-(1->3)-[alpha-D-Man-(1->6)]-alpha-D-Man-(1->6)]-beta-D-Man-(1->4)-beta-D-GlcNAc-(1->4)-beta-D-GlcNAc}-L-asparaginyl-[protein] + UDP + H(+) [RHEA:11456]
Member: alpha-1,6-mannosyl-glycoprotein 2-beta-N-acetylglucosaminyltransferase (EC 2.4.1.143). Genes: Mgat2 (EURGUL_R14701, A0A7L4D8F7)
  an N(4)-{beta-D-GlcNAc-(1->2)-alpha-D-Man-(1->3)-[alpha-D-Man-(1->6)]-beta-D-Man-(1->4)-beta-D-GlcNAc-(1->4)-beta-D-GlcNAc}-L-asparaginyl-[protein] + UDP-N-acetyl-alpha-D-glucosamine = N(4)-{beta-D-GlcNAc-(1->2)-alpha-D-Man-(1->3)-[beta-D-GlcNAc-(1->2)-alpha-D-Man-(1->6)]-beta-D-Man-(1->4)-beta-D-GlcNAc-(1->4)-beta-D-GlcNAc}-L-asparaginyl-[protein] + UDP + H(+) [RHEA:12941]
Member: glycoprotein 6-alpha-L-fucosyltransferase (EC 2.4.1.68). Genes: Fut8 (EURGUL_R08530, A0A7L4DR62)
  N(4)-{beta-D-GlcNAc-(1->2)-alpha-D-Man-(1->3)-[beta-D-GlcNAc-(1->2)-alpha-D-Man-(1->6)]-beta-D-Man-(1->4)-beta-D-GlcNAc-(1->4)-beta-D-GlcNAc}-L-asparaginyl-[protein] + GDP-beta-L-fucose = an N(4)-{beta-D-GlcNAc-(1->2)-alpha-D-Man-(1->3)-[beta-D-GlcNAc-(1->2)-alpha-D-Man-(1->6)]-beta-D-Man-(1->4)-beta-D-GlcNAc-(1->4)-[alpha-L-Fuc-(1->6)]-beta-D-GlcNAc}-L-asparaginyl-[protein] + GDP + H(+) [RHEA:12985]
Member: UDP-N-acetylglucosamine--dolichyl-phosphate N-acetylglucosaminephosphotransferase (EC 2.7.8.15). Genes: Dpagt1 (EURGUL_R03001, A0A7L4D9R6)
  a di-trans,poly-cis-dolichyl phosphate + UDP-N-acetyl-alpha-D-glucosamine = an N-acetyl-alpha-D-glucosaminyl-diphospho-di-trans,poly-cis-dolichol + UMP [RHEA:13289]
Member: dolichyldiphosphatase (EC 3.6.1.43). Genes: Dolpp1 (EURGUL_R13104, A0A7L4CWA2)
  a di-trans,poly-cis-dolichyl diphosphate + H2O = a di-trans,poly-cis-dolichyl phosphate + phosphate + H(+) [RHEA:14385]
Member: xylosylprotein 4-beta-galactosyltransferase (EC 2.4.1.133). Genes: B4galt7 (EURGUL_R13684, A0A7L4DRN9)
  3-O-(beta-D-xylosyl)-L-seryl-[protein] + UDP-alpha-D-galactose = 3-O-(beta-D-galactosyl-(1->4)-beta-D-xylosyl)-L-seryl-[protein] + UDP + H(+) [RHEA:15297]
Member: N-acetylgalactosaminide beta-1,3-galactosyltransferase (EC 2.4.1.122). Genes: C1galt1 (EURGUL_R05300, A0A7L4DP40)
  an N-acetyl-alpha-D-galactosaminyl derivative + UDP-alpha-D-galactose = a beta-D-galactosyl-(1->3)-N-acetyl-alpha-D-galactosaminyl derivative + UDP + H(+) [RHEA:15621]
Member: alpha-1,6-mannosyl-glycoprotein 6-beta-N-acetylglucosaminyltransferase (EC 2.4.1.155). Genes: Mgat5b (EURGUL_R09268, A0A7L4CSJ6), Mgat5 (EURGUL_R03539, A0A7L4CXD4)
  N(4)-{beta-D-GlcNAc-(1->2)-[beta-D-GlcNAc-(1->4)]-alpha-D-Man-(1->3)-[beta-D-GlcNAc-(1->2)-alpha-D-Man-(1->6)]-beta-D-Man-(1->4)-beta-D-GlcNAc-(1->4)-beta-D-GlcNAc}-L-asparaginyl-[protein] + UDP-N-acetyl-alpha-D-glucosamine = N(4)-{beta-D-GlcNAc-(1->2)-[beta-D-GlcNAc-(1->4)]-alpha-D-Man-(1->3)-[beta-D-GlcNAc-(1->2)-[beta-D-GlcNAc-(1->6)]-alpha-D-Man-(1->6)]-beta-D-Man-(1->4)-beta-D-GlcNAc-(1->4)-beta-D-GlcNAc}-L-asparaginyl-[protein] + UDP + H(+) [RHEA:16921]
Member: dolichyl-phosphate-mannose--protein mannosyltransferase (EC 2.4.1.109). Genes: Pomt1 (EURGUL_R01079, A0A7L4DHR1)
  a di-trans,poly-cis-dolichyl beta-D-mannosyl phosphate + L-seryl-[protein] = 3-O-(alpha-D-mannosyl)-L-seryl-[protein] + a di-trans,poly-cis-dolichyl phosphate + H(+) [RHEA:17377]
  a di-trans,poly-cis-dolichyl beta-D-mannosyl phosphate + L-threonyl-[protein] = 3-O-(alpha-D-mannosyl)-L-threonyl-[protein] + a di-trans,poly-cis-dolichyl phosphate + H(+) [RHEA:53396]
Member: N-acetyllactosamine synthase (EC 2.4.1.90). Genes: B4galt2 (EURGUL_R01841, A0A7L4D1G3), B4galt4 (EURGUL_R09191, A0A7L4DGP9), B4galt1 (EURGUL_R00778, A0A7L4DMC6)
  N-acetyl-D-glucosamine + UDP-alpha-D-galactose = beta-D-galactosyl-(1->4)-N-acetyl-D-glucosamine + UDP + H(+) [RHEA:17745]
Member: dolichyl-phosphate beta-D-mannosyltransferase (EC 2.4.1.83). Genes: Dpm1 (EURGUL_R07234, A0A7L4DAP7)
  a di-trans,poly-cis-dolichyl phosphate + GDP-alpha-D-mannose = a di-trans,poly-cis-dolichyl beta-D-mannosyl phosphate + GDP [RHEA:21184]
Member: dolichyl-diphosphooligosaccharide--protein glycotransferase (EC 2.4.99.18). Genes: Stt3b (EURGUL_R09592, A0A7L4DMF9), Stt3a (EURGUL_R10912, A0A7L4DSY3)
  a di-trans,poly-cis-dolichyl diphosphooligosaccharide + L-asparaginyl-[protein] = N(4)-(oligosaccharide-(1->4)-N-acetyl-beta-D-glucosaminyl-(1->4)-N-acetyl-beta-D-glucosaminyl)-L-asparaginyl-[protein] + a di-trans,poly-cis-dolichyl diphosphate + H(+) [RHEA:22980]
Member: galactosylgalactosylxylosylprotein 3-beta-glucuronosyltransferase (EC 2.4.1.135). Genes: B3gat2 (EURGUL_R11513, A0A7L4D1D9), B3gat1_0 (EURGUL_R13159, A0A7L4DHT3), B3gat1_1 (EURGUL_R07483, A0A7L4DU62)
  3-O-(beta-D-galactosyl-(1->3)-beta-D-galactosyl-(1->4)-beta-D-xylosyl)-L-seryl-[protein] + UDP-alpha-D-glucuronate = 3-O-(beta-D-GlcA-(1->3)-beta-D-Gal-(1->3)-beta-D-Gal-(1->4)-beta-D-Xyl)-L-seryl-[protein] + UDP + H(+) [RHEA:24168]
Member: GDP-Man:Man2GlcNAc2-PP-dolichol alpha-1,6-mannosyltransferase (EC 2.4.1.257); GDP-Man:Man1GlcNAc2-PP-dolichol alpha-1,3-mannosyltransferase (EC 2.4.1.132). Genes: Alg2 (EURGUL_R14809, A0A7L4D7B6)
  an alpha-D-Man-(1->3)-beta-D-Man-(1->4)-beta-D-GlcNAc-(1->4)-alpha-D-GlcNAc-diphospho-di-trans,poly-cis-dolichol + GDP-alpha-D-mannose = an alpha-D-Man-(1->3)-[alpha-D-Man-(1->6)]-beta-D-Man-(1->4)-beta-D-GlcNAc-(1->4)-alpha-D-GlcNAc-diphospho-di-trans,poly-cis-dolichol + GDP + H(+) [RHEA:29519]
  a beta-D-Man-(1->4)-beta-D-GlcNAc-(1->4)-alpha-D-GlcNAc-diphospho-di-trans,poly-cis-dolichol + GDP-alpha-D-mannose = an alpha-D-Man-(1->3)-beta-D-Man-(1->4)-beta-D-GlcNAc-(1->4)-alpha-D-GlcNAc-diphospho-di-trans,poly-cis-dolichol + GDP + H(+) [RHEA:29515]
Member: GDP-Man:Man3GlcNAc2-PP-dolichol alpha-1,2-mannosyltransferase (EC 2.4.1.131). Genes: Alg11 (EURGUL_R11477, A0A7L4DLA1)
  an alpha-D-Man-(1->3)-[alpha-D-Man-(1->6)]-beta-D-Man-(1->4)-beta-D-GlcNAc-(1->4)-alpha-D-GlcNAc-diphospho-di-trans,poly-cis-dolichol + 2 GDP-alpha-D-mannose = an alpha-D-Man-(1->2)-alpha-D-Man-(1->2)-alpha-D-Man-(1->3)-[alpha-D-Man-(1->6)]-beta-D-Man-(1->4)-beta-D-GlcNAc-(1->4)-alpha-D-GlcNAc-diphospho-di-trans,poly-cis-dolichol + 2 GDP + 2 H(+) [RHEA:29523]
Member: dolichyl-P-Man:Man5GlcNAc2-PP-dolichol alpha-1,3-mannosyltransferase (EC 2.4.1.258). Genes: Alg3 (EURGUL_R04070, A0A7L4D1I0)
  an alpha-D-Man-(1->2)-alpha-D-Man-(1->2)-alpha-D-Man-(1->3)-[alpha-D-Man-(1->6)]-beta-D-Man-(1->4)-beta-D-GlcNAc-(1->4)-alpha-D-GlcNAc-diphospho-di-trans,poly-cis-dolichol + a di-trans,poly-cis-dolichyl beta-D-mannosyl phosphate = an alpha-D-Man-(1->2)-alpha-D-Man-(1->2)-alpha-D-Man-(1->3)-[alpha-D-Man-(1->3)-alpha-D-Man-(1->6)]-beta-D-Man-(1->4)-beta-D-GlcNAc-(1->4)-alpha-D-GlcNAc-diphospho-di-trans,poly-cis-dolichol + a di-trans,poly-cis-dolichyl phosphate + H(+) [RHEA:29527]
Member: dolichyl-P-Man:Man7GlcNAc2-PP-dolichol alpha-1,6-mannosyltransferase (EC 2.4.1.260). Genes: Alg12 (EURGUL_R05617, A0A7L4DU37)
  an alpha-D-Man-(1->2)-alpha-D-Man-(1->2)-alpha-D-Man-(1->3)-[alpha-D-Man-(1->2)-alpha-D-Man-(1->3)-alpha-D-Man-(1->6)]-beta-D-Man-(1->4)-beta-D-GlcNAc-(1->4)-alpha-D-GlcNAc-diphospho-di-trans,poly-cis-dolichol + a di-trans,poly-cis-dolichyl beta-D-mannosyl phosphate = an alpha-D-Man-(1->2)-alpha-D-Man-(1->2)-alpha-D-Man-(1->3)-[alpha-D-Man-(1->2)-alpha-D-Man-(1->3)-[alpha-D-Man-(1->6)]-alpha-D-Man-(1->6)]-beta-D-Man-(1->4)-beta-D-GlcNAc-(1->4)-alpha-D-GlcNAc-diphospho-di-trans,poly-cis-dolichol + a di-trans,poly-cis-dolichyl phosphate + H(+) [RHEA:29535]
Member: dolichyl-P-Glc:Man9GlcNAc2-PP-dolichol alpha-1,3-glucosyltransferase (EC 2.4.1.267). Genes: Alg6 (EURGUL_R01783, A0A7L4D3C8)
  an alpha-D-Man-(1->2)-alpha-D-Man-(1->2)-alpha-D-Man-(1->3)-[alpha-D-Man-(1->2)-alpha-D-Man-(1->3)-[alpha-D-Man-(1->2)-alpha-D-Man-(1->6)]-alpha-D-Man-(1->6)]-beta-D-Man-(1->4)-beta-D-GlcNAc-(1->4)-alpha-D-GlcNAc-diphospho-di-trans,poly-cis-dolichol + a di-trans,poly-cis-dolichyl beta-D-glucosyl phosphate = an alpha-D-Glc-(1->3)-alpha-D-Man-(1->2)-alpha-D-Man-(1->2)-alpha-D-Man-(1->3)-[alpha-D-Man-(1->2)-alpha-D-Man-(1->3)-[alpha-D-Man-(1->2)-alpha-D-Man-(1->6)]-alpha-D-Man-(1->6)]-beta-D-Man-(1->4)-beta-D-GlcNAc-(1->4)-alpha-D-GlcNAc-diphospho-di-trans,poly-cis-dolichol + a di-trans,poly-cis-dolichyl phosphate + H(+) [RHEA:30635]
Member: glucosylceramide beta-1,4-galactosyltransferase (EC 2.4.1.274). Genes: B4galt5 (EURGUL_R00841, A0A7L4DCU6)
  a beta-D-glucosyl-(1<->1')-N-acylsphing-4-enine + UDP-alpha-D-galactose = a beta-D-Gal-(1->4)-beta-D-Glc-(1<->1)-Cer(d18:1(4E)) + UDP + H(+) [RHEA:31495]
Member: protein O-mannose beta-1,4-N-acetylglucosaminyltransferase (EC 2.4.1.312). Genes: Pomgnt2 (EURGUL_R10048, A0A7L4CYC8)
  3-O-(alpha-D-mannosyl)-L-threonyl-[protein] + UDP-N-acetyl-alpha-D-glucosamine = 3-O-(N-acetyl-beta-D-glucosaminyl-(1->4)-alpha-D-mannosyl)-L-threonyl-[protein] + UDP + H(+) [RHEA:37663]
Member: polypeptide N-acetylgalactosaminyltransferase (EC 2.4.1.41). Genes: Galnt14 (EURGUL_R04683, A0A7L4CSN0), Galnt11 (EURGUL_R03568, A0A7L4D384), Galnt2 (EURGUL_R12612, A0A7L4D5N2), Galnt10 (EURGUL_R11870, A0A7L4DG95), Galntl6 (EURGUL_R12488, A0A7L4DL80), Galnt3 (EURGUL_R08155, A0A7L4DM22), Galnt16 (EURGUL_R05291, A0A7L4DWS9)
  L-threonyl-[protein] + UDP-N-acetyl-alpha-D-galactosamine = a 3-O-[N-acetyl-alpha-D-galactosaminyl]-L-threonyl-[protein] + UDP + H(+) [RHEA:52424]
  L-seryl-[protein] + UDP-N-acetyl-alpha-D-galactosamine = a 3-O-[N-acetyl-alpha-D-galactosaminyl]-L-seryl-[protein] + UDP + H(+) [RHEA:23956]
Member. Genes: Pomgnt1 (EURGUL_R02979, A0A7L4CZI4)
  3-O-(alpha-D-mannosyl)-L-threonyl-[protein] + UDP-N-acetyl-alpha-D-glucosamine = 3-O-(N-acetyl-beta-D-glucosaminyl-(1->2)-alpha-D-mannosyl)-L-threonyl-[protein] + UDP + H(+) [RHEA:54128]
Member. Genes: Fut7 (EURGUL_R00551, A0A7L4DMX3)
  an N-acetyl-alpha-neuraminyl-(2->3)-beta-D-galactosyl-(1->4)-N-acetyl-beta-D-glucosaminyl derivative + GDP-beta-L-fucose = an alpha-Neu5Ac-(2->3)-beta-D-Gal-(1->4)-[alpha-L-Fuc-(1->3)]-beta-D-GlcNAc derivative + GDP + H(+) [RHEA:56076]
Member: 4-galactosyl-N-acetylglucosaminide 3-alpha-L-fucosyltransferase (EC 2.4.1.152). Genes: Fut9 (EURGUL_R14724, A0A7L4D0G9)
  an N-acetyl-alpha-neuraminyl-(2->3)-beta-D-galactosyl-(1->4)-N-acetyl-beta-D-glucosaminyl derivative + GDP-beta-L-fucose = an alpha-Neu5Ac-(2->3)-beta-D-Gal-(1->4)-[alpha-L-Fuc-(1->3)]-beta-D-GlcNAc derivative + GDP + H(+) [RHEA:56076]
  a beta-D-galactosyl-(1->4)-N-acetyl-beta-D-glucosaminyl derivative + GDP-beta-L-fucose = a beta-D-galactosyl-(1->4)-[alpha-L-fucosyl-(1->3)]-N-acetyl-beta-D-glucosaminyl derivative + GDP + H(+) [RHEA:14257]
  a neolactoside nLc4Cer + GDP-beta-L-fucose = a neolactoside III(3)-alpha-Fuc-nLc4Cer + GDP + H(+) [RHEA:48376]
  an alpha-Neu5Ac-(2->3)-beta-D-Gal-(1->4)-beta-D-GlcNAc-(1->3)-beta-D-Gal-(1->4)-beta-D-GlcNAc derivative + GDP-beta-L-fucose = an alpha-Neu5Ac-(2->3)-beta-D-Gal-(1->4)-beta-D-GlcNAc-(1->3)-beta-D-Gal-(1->4)-[alpha-L-Fuc-(1->3)]-beta-D-GlcNAc derivative + GDP + H(+) [RHEA:68044]
  beta-D-Gal-(1->4)-beta-D-GlcNAc-(1->3)-beta-D-Gal-(1->4)-D-Glc + GDP-beta-L-fucose = beta-D-Gal-(1->4)-[alpha-L-Fuc-(1->3)]-beta-D-GlcNAc-(1->3)-beta-D-Gal-(1->4)-D-Glc + GDP + H(+) [RHEA:77187]
  an alpha-L-Fuc-(1->2)-beta-D-Gal-(1->4)-beta-D-GlcNAc derivative + GDP-beta-L-fucose = an alpha-L-Fuc-(1->2)-beta-D-Gal-(1->4)-[alpha-L-Fuc-(1->3)]-beta-D-GlcNAc derivative + GDP + H(+) [RHEA:77191]
  alpha-D-galactosyl-(1->3)-beta-D-galactosyl-(1->4)-N-acetyl-beta-D-glucosaminyl-(1->3)-beta-D-galactosyl-(1->4)-beta-D-glucosyl-(1<->1')-ceramide + GDP-beta-L-fucose = a neolactoside IV(3)-alpha-Gal,III(3)-alpha-Fuc-nLc4Cer + GDP + H(+) [RHEA:48380]
  alpha-N-glycoloylneuraminosyl-(2->3)-beta-D-galactosyl-(1->4)-N-acetyl-beta-D-glucosaminyl-(1->3)-beta-D-galactosyl-(1->4)-N-acetyl-beta-D-glucosaminyl-(1->3)-beta-D-galactosyl-(1->4)-beta-D-glucosyl-(1<->1')-ceramide + GDP-beta-L-fucose = alpha-N-glycoloylneuraminosyl-(2->3)-beta-D-galactosyl-(1->4)-N-acetyl-beta-D-glucosaminyl-(1->3)-beta-D-galactosyl-(1->4)-[alpha-L-fucosyl-(1->3)]-N-acetyl-beta-D-glucosaminyl-(1->3)-beta-D-galactosyl-(1->4)-beta-D-glucosyl-(1<->1')-ceramide + GDP + H(+) [RHEA:48388]
Member: 4-galactosyl-N-acetylglucosaminide 3-alpha-L-fucosyltransferase (EC 2.4.1.152); 3-galactosyl-N-acetylglucosaminide 4-alpha-L-fucosyltransferase (EC 2.4.1.65). Genes: Fut3 (EURGUL_R04897, A0A7L4DUI5)
  an N-acetyl-alpha-neuraminyl-(2->3)-beta-D-galactosyl-(1->4)-N-acetyl-beta-D-glucosaminyl derivative + GDP-beta-L-fucose = an alpha-Neu5Ac-(2->3)-beta-D-Gal-(1->4)-[alpha-L-Fuc-(1->3)]-beta-D-GlcNAc derivative + GDP + H(+) [RHEA:56076]
  a beta-D-galactosyl-(1->4)-N-acetyl-beta-D-glucosaminyl derivative + GDP-beta-L-fucose = a beta-D-galactosyl-(1->4)-[alpha-L-fucosyl-(1->3)]-N-acetyl-beta-D-glucosaminyl derivative + GDP + H(+) [RHEA:14257]
  an alpha-Neu5Ac-(2->3)-beta-D-Gal-(1->4)-beta-D-GlcNAc-(1->3)-beta-D-Gal-(1->4)-[alpha-L-Fuc-(1->3)]-beta-D-GlcNAc derivative + GDP-beta-L-fucose = an alpha-Neu5Ac-(2->3)-beta-D-Gal-(1->4)-[alpha-L-Fuc-(1->3)]-beta-D-GlcNAc-(1->3)-beta-D-Gal-(1->4)-[alpha-L-Fuc-(1->3)]-beta-D-GlcNAc derivative + GDP + H(+) [RHEA:52864]
  beta-D-galactosyl-(1->4)-N-acetyl-D-glucosamine + GDP-beta-L-fucose = beta-D-galactosyl-(1->4)-[alpha-L-fucosyl-(1->3)]-N-acetyl-D-glucosamine + GDP + H(+) [RHEA:62824]
  a beta-D-galactosyl-(1->3)-N-acetyl-beta-D-glucosaminyl derivative + GDP-beta-L-fucose = a beta-D-galactosyl-(1->3)-[alpha-L-fucosyl-(1->4)]-N-acetyl-beta-D-glucosaminyl derivative + GDP + H(+) [RHEA:23628]
  an alpha-Neu5Ac-(2->3)-beta-D-Gal-(1->3)-D-GlcNAc derivative + GDP-beta-L-fucose = an alpha-Neu5Ac-(2->3)-beta-D-Gal-(1->3)-[alpha-L-Fuc-(1->4)]-beta-D-GlcNAc derivative + GDP + H(+) [RHEA:62904]
Member. Genes: Uggt1 (EURGUL_R07307, A0A7L4CY31)
  N(4)-(alpha-D-Man-(1->2)-alpha-D-Man-(1->2)-alpha-D-Man-(1->3)-[alpha-D-Man-(1->2)-alpha-D-Man-(1->3)-[alpha-D-Man-(1->2)-alpha-D-Man-(1->6)]-alpha-D-Man-(1->6)]-beta-D-Man-(1->4)-beta-D-GlcNAc-(1->4)-beta-D-GlcNAc)-L-asparaginyl-[protein] (N-glucan mannose isomer 9A1,2,3B1,2,3) + UDP-alpha-D-glucose = N(4)-(alpha-D-Glc-(1->3)-alpha-D-Man-(1->2)-alpha-D-Man-(1->2)-alpha-D-Man-(1->3)-[alpha-D-Man-(1->2)-alpha-D-Man-(1->3)-[alpha-D-Man-(1->2)-alpha-D-Man-(1->6)]-alpha-D-Man-(1->6)]-beta-D-Man-(1->4)-beta-D-GlcNAc-(1->4)-beta-D-GlcNAc)-L-asparaginyl-[protein] + UDP + H(+) [RHEA:61304]
Member: peptide-O-fucosyltransferase (EC 2.4.1.221). Genes: Fut11 (EURGUL_R00310, A0A7L4DCK9)
  L-seryl-[protein] + GDP-beta-L-fucose = 3-O-(alpha-L-fucosyl)-L-seryl-[protein] + GDP + H(+) [RHEA:63644]
  L-threonyl-[protein] + GDP-beta-L-fucose = 3-O-(alpha-L-fucosyl)-L-threonyl-[protein] + GDP + H(+) [RHEA:70491]
Member: peptide-O-fucosyltransferase (EC 2.4.1.221). Genes: Fut10 (EURGUL_R01185, A0A7L4DTP5)
  L-threonyl-[protein] + GDP-beta-L-fucose = 3-O-(alpha-L-fucosyl)-L-threonyl-[protein] + GDP + H(+) [RHEA:70491]
  L-seryl-[protein] + GDP-beta-L-fucose = 3-O-(alpha-L-fucosyl)-L-seryl-[protein] + GDP + H(+) [RHEA:63644]
Member: polyprenal reductase (EC 1.3.1.94); 3-oxo-5alpha-steroid 4-dehydrogenase (NADP(+)) (EC 1.3.1.22). Genes: Srd5a3 (EURGUL_R06943, A0A7L4CWH4)
  a di-trans,poly-cis-dolichal + NADP(+) = a di-trans,poly-cis-polyprenal + NADPH + H(+) [RHEA:80727]
  androst-4-ene-3,17-dione + NADPH + H(+) = 5alpha-androstan-3,17-dione + NADP(+) [RHEA:50816]
  a 3-oxo-5alpha-steroid + NADP(+) = a 3-oxo-Delta(4)-steroid + NADPH + H(+) [RHEA:54384]
  17beta-hydroxy-5alpha-androstan-3-one + NADP(+) = testosterone + NADPH + H(+) [RHEA:50820]
Other members. Genes: Tmtc4 (EURGUL_R05496, A0A7L4CVP5), Tmtc1 (EURGUL_R05735, A0A7L4CYZ0), Rpn2 (EURGUL_R13566, A0A7L4CZZ7), Dpm2 (EURGUL_R01640, A0A7L4D197), Ostc (EURGUL_R08166, A0A7L4D5R7), Galnt17 (EURGUL_R06387, A0A7L4D7J6), Pomt2 (EURGUL_R00718, A0A7L4D957), Rpn1 (EURGUL_R08476, A0A7L4DBE9), Tmtc3 (EURGUL_R07000, A0A7L4DBK6), Alg8 (EURGUL_R14059, A0A7L4DF01), Magt1 (EURGUL_R03139, A0A7L4DFU2), Ext1c (EURGUL_R13293, A0A7L4DGS1), B4galt3_1 (EURGUL_R13158, A0A7L4DI71), Galnt7 (EURGUL_R12389, A0A7L4DJC1), Galnt1 (EURGUL_R00779, A0A7L4DJI9), Alg9 (EURGUL_R06050, A0A7L4DJN0), Dad1 (EURGUL_R04133, A0A7L4DKA2), Ddost (EURGUL_R11825, A0A7L4DL03), Ext1 (EURGUL_R10099, A0A7L4DM36), Galnt9 (EURGUL_R12667, A0A7L4DMW0), Ogt (EURGUL_R04014, A0A7L4DPK3), Galnt4 (EURGUL_R14623, A0A7L4DWC2), Galnt13 (EURGUL_R07752, A0A7L4DXD0)
